# evm_27.TU.AmTr_v1.0_scaffold00002.671 targets (part 5 of 7)

Organism: Amborella trichopoda
Source: PlantRegMap
Method: promoter scan with the factor's binding motif, no further support

Genes with the motif in their promoter, continued:
evm_27.TU.AmTr_v1.0_scaffold00057.248 evm_27.TU.AmTr_v1.0_scaffold00057.25 evm_27.TU.AmTr_v1.0_scaffold00057.250 evm_27.TU.AmTr_v1.0_scaffold00057.257 evm_27.TU.AmTr_v1.0_scaffold00057.261 evm_27.TU.AmTr_v1.0_scaffold00057.262 evm_27.TU.AmTr_v1.0_scaffold00057.265 evm_27.TU.AmTr_v1.0_scaffold00057.271 evm_27.TU.AmTr_v1.0_scaffold00057.273 evm_27.TU.AmTr_v1.0_scaffold00057.276 evm_27.TU.AmTr_v1.0_scaffold00057.281 evm_27.TU.AmTr_v1.0_scaffold00057.286 evm_27.TU.AmTr_v1.0_scaffold00057.288 evm_27.TU.AmTr_v1.0_scaffold00057.291 evm_27.TU.AmTr_v1.0_scaffold00057.31 evm_27.TU.AmTr_v1.0_scaffold00057.33 evm_27.TU.AmTr_v1.0_scaffold00057.38 evm_27.TU.AmTr_v1.0_scaffold00057.39 evm_27.TU.AmTr_v1.0_scaffold00057.63 evm_27.TU.AmTr_v1.0_scaffold00057.65 evm_27.TU.AmTr_v1.0_scaffold00057.66 evm_27.TU.AmTr_v1.0_scaffold00057.79 evm_27.TU.AmTr_v1.0_scaffold00057.86 evm_27.TU.AmTr_v1.0_scaffold00057.95 evm_27.TU.AmTr_v1.0_scaffold00057.96
evm_27.TU.AmTr_v1.0_scaffold00058.1 evm_27.TU.AmTr_v1.0_scaffold00058.101 evm_27.TU.AmTr_v1.0_scaffold00058.103 evm_27.TU.AmTr_v1.0_scaffold00058.104 evm_27.TU.AmTr_v1.0_scaffold00058.118 evm_27.TU.AmTr_v1.0_scaffold00058.135 evm_27.TU.AmTr_v1.0_scaffold00058.136 evm_27.TU.AmTr_v1.0_scaffold00058.138 evm_27.TU.AmTr_v1.0_scaffold00058.140 evm_27.TU.AmTr_v1.0_scaffold00058.143 evm_27.TU.AmTr_v1.0_scaffold00058.151 evm_27.TU.AmTr_v1.0_scaffold00058.155 evm_27.TU.AmTr_v1.0_scaffold00058.165 evm_27.TU.AmTr_v1.0_scaffold00058.167 evm_27.TU.AmTr_v1.0_scaffold00058.169 evm_27.TU.AmTr_v1.0_scaffold00058.183 evm_27.TU.AmTr_v1.0_scaffold00058.186 evm_27.TU.AmTr_v1.0_scaffold00058.190 evm_27.TU.AmTr_v1.0_scaffold00058.192 evm_27.TU.AmTr_v1.0_scaffold00058.194 evm_27.TU.AmTr_v1.0_scaffold00058.195 evm_27.TU.AmTr_v1.0_scaffold00058.197 evm_27.TU.AmTr_v1.0_scaffold00058.198 evm_27.TU.AmTr_v1.0_scaffold00058.199 evm_27.TU.AmTr_v1.0_scaffold00058.20
evm_27.TU.AmTr_v1.0_scaffold00058.204 evm_27.TU.AmTr_v1.0_scaffold00058.205 evm_27.TU.AmTr_v1.0_scaffold00058.208 evm_27.TU.AmTr_v1.0_scaffold00058.220 evm_27.TU.AmTr_v1.0_scaffold00058.224 evm_27.TU.AmTr_v1.0_scaffold00058.226 evm_27.TU.AmTr_v1.0_scaffold00058.23 evm_27.TU.AmTr_v1.0_scaffold00058.231 evm_27.TU.AmTr_v1.0_scaffold00058.241 evm_27.TU.AmTr_v1.0_scaffold00058.243 evm_27.TU.AmTr_v1.0_scaffold00058.41 evm_27.TU.AmTr_v1.0_scaffold00058.44 evm_27.TU.AmTr_v1.0_scaffold00058.45 evm_27.TU.AmTr_v1.0_scaffold00058.55 evm_27.TU.AmTr_v1.0_scaffold00058.58 evm_27.TU.AmTr_v1.0_scaffold00058.65 evm_27.TU.AmTr_v1.0_scaffold00058.67 evm_27.TU.AmTr_v1.0_scaffold00058.79 evm_27.TU.AmTr_v1.0_scaffold00058.86 evm_27.TU.AmTr_v1.0_scaffold00058.89 evm_27.TU.AmTr_v1.0_scaffold00058.94 evm_27.TU.AmTr_v1.0_scaffold00058.95 evm_27.TU.AmTr_v1.0_scaffold00058.96 evm_27.TU.AmTr_v1.0_scaffold00059.101 evm_27.TU.AmTr_v1.0_scaffold00059.103
evm_27.TU.AmTr_v1.0_scaffold00059.104 evm_27.TU.AmTr_v1.0_scaffold00059.106 evm_27.TU.AmTr_v1.0_scaffold00059.109 evm_27.TU.AmTr_v1.0_scaffold00059.111 evm_27.TU.AmTr_v1.0_scaffold00059.113 evm_27.TU.AmTr_v1.0_scaffold00059.114 evm_27.TU.AmTr_v1.0_scaffold00059.115 evm_27.TU.AmTr_v1.0_scaffold00059.127 evm_27.TU.AmTr_v1.0_scaffold00059.131 evm_27.TU.AmTr_v1.0_scaffold00059.136 evm_27.TU.AmTr_v1.0_scaffold00059.140 evm_27.TU.AmTr_v1.0_scaffold00059.143 evm_27.TU.AmTr_v1.0_scaffold00059.153 evm_27.TU.AmTr_v1.0_scaffold00059.156 evm_27.TU.AmTr_v1.0_scaffold00059.157 evm_27.TU.AmTr_v1.0_scaffold00059.16 evm_27.TU.AmTr_v1.0_scaffold00059.168 evm_27.TU.AmTr_v1.0_scaffold00059.173 evm_27.TU.AmTr_v1.0_scaffold00059.174 evm_27.TU.AmTr_v1.0_scaffold00059.175 evm_27.TU.AmTr_v1.0_scaffold00059.18 evm_27.TU.AmTr_v1.0_scaffold00059.181 evm_27.TU.AmTr_v1.0_scaffold00059.183 evm_27.TU.AmTr_v1.0_scaffold00059.191 evm_27.TU.AmTr_v1.0_scaffold00059.196
evm_27.TU.AmTr_v1.0_scaffold00059.20 evm_27.TU.AmTr_v1.0_scaffold00059.211 evm_27.TU.AmTr_v1.0_scaffold00059.213 evm_27.TU.AmTr_v1.0_scaffold00059.216 evm_27.TU.AmTr_v1.0_scaffold00059.222 evm_27.TU.AmTr_v1.0_scaffold00059.226 evm_27.TU.AmTr_v1.0_scaffold00059.233 evm_27.TU.AmTr_v1.0_scaffold00059.236 evm_27.TU.AmTr_v1.0_scaffold00059.237 evm_27.TU.AmTr_v1.0_scaffold00059.238 evm_27.TU.AmTr_v1.0_scaffold00059.240 evm_27.TU.AmTr_v1.0_scaffold00059.243 evm_27.TU.AmTr_v1.0_scaffold00059.258 evm_27.TU.AmTr_v1.0_scaffold00059.261 evm_27.TU.AmTr_v1.0_scaffold00059.27 evm_27.TU.AmTr_v1.0_scaffold00059.30 evm_27.TU.AmTr_v1.0_scaffold00059.34 evm_27.TU.AmTr_v1.0_scaffold00059.36 evm_27.TU.AmTr_v1.0_scaffold00059.40 evm_27.TU.AmTr_v1.0_scaffold00059.41 evm_27.TU.AmTr_v1.0_scaffold00059.61 evm_27.TU.AmTr_v1.0_scaffold00059.7 evm_27.TU.AmTr_v1.0_scaffold00059.70 evm_27.TU.AmTr_v1.0_scaffold00059.71 evm_27.TU.AmTr_v1.0_scaffold00059.8
evm_27.TU.AmTr_v1.0_scaffold00059.9 evm_27.TU.AmTr_v1.0_scaffold00059.90 evm_27.TU.AmTr_v1.0_scaffold00059.92 evm_27.TU.AmTr_v1.0_scaffold00059.97 evm_27.TU.AmTr_v1.0_scaffold00060.102 evm_27.TU.AmTr_v1.0_scaffold00060.113 evm_27.TU.AmTr_v1.0_scaffold00060.117 evm_27.TU.AmTr_v1.0_scaffold00060.122 evm_27.TU.AmTr_v1.0_scaffold00060.123 evm_27.TU.AmTr_v1.0_scaffold00060.127 evm_27.TU.AmTr_v1.0_scaffold00060.135 evm_27.TU.AmTr_v1.0_scaffold00060.139 evm_27.TU.AmTr_v1.0_scaffold00060.26 evm_27.TU.AmTr_v1.0_scaffold00060.30 evm_27.TU.AmTr_v1.0_scaffold00060.32 evm_27.TU.AmTr_v1.0_scaffold00060.33 evm_27.TU.AmTr_v1.0_scaffold00060.35 evm_27.TU.AmTr_v1.0_scaffold00060.37 evm_27.TU.AmTr_v1.0_scaffold00060.38 evm_27.TU.AmTr_v1.0_scaffold00060.52 evm_27.TU.AmTr_v1.0_scaffold00060.54 evm_27.TU.AmTr_v1.0_scaffold00060.6 evm_27.TU.AmTr_v1.0_scaffold00060.7 evm_27.TU.AmTr_v1.0_scaffold00060.76 evm_27.TU.AmTr_v1.0_scaffold00060.82
evm_27.TU.AmTr_v1.0_scaffold00060.88 evm_27.TU.AmTr_v1.0_scaffold00060.96 evm_27.TU.AmTr_v1.0_scaffold00061.10 evm_27.TU.AmTr_v1.0_scaffold00061.101 evm_27.TU.AmTr_v1.0_scaffold00061.103 evm_27.TU.AmTr_v1.0_scaffold00061.106 evm_27.TU.AmTr_v1.0_scaffold00061.108 evm_27.TU.AmTr_v1.0_scaffold00061.110 evm_27.TU.AmTr_v1.0_scaffold00061.111 evm_27.TU.AmTr_v1.0_scaffold00061.119 evm_27.TU.AmTr_v1.0_scaffold00061.120 evm_27.TU.AmTr_v1.0_scaffold00061.121 evm_27.TU.AmTr_v1.0_scaffold00061.122 evm_27.TU.AmTr_v1.0_scaffold00061.124 evm_27.TU.AmTr_v1.0_scaffold00061.134 evm_27.TU.AmTr_v1.0_scaffold00061.141 evm_27.TU.AmTr_v1.0_scaffold00061.142 evm_27.TU.AmTr_v1.0_scaffold00061.149 evm_27.TU.AmTr_v1.0_scaffold00061.15 evm_27.TU.AmTr_v1.0_scaffold00061.153 evm_27.TU.AmTr_v1.0_scaffold00061.156 evm_27.TU.AmTr_v1.0_scaffold00061.159 evm_27.TU.AmTr_v1.0_scaffold00061.169 evm_27.TU.AmTr_v1.0_scaffold00061.17 evm_27.TU.AmTr_v1.0_scaffold00061.183
evm_27.TU.AmTr_v1.0_scaffold00061.186 evm_27.TU.AmTr_v1.0_scaffold00061.187 evm_27.TU.AmTr_v1.0_scaffold00061.198 evm_27.TU.AmTr_v1.0_scaffold00061.20 evm_27.TU.AmTr_v1.0_scaffold00061.201 evm_27.TU.AmTr_v1.0_scaffold00061.203 evm_27.TU.AmTr_v1.0_scaffold00061.21 evm_27.TU.AmTr_v1.0_scaffold00061.211 evm_27.TU.AmTr_v1.0_scaffold00061.215 evm_27.TU.AmTr_v1.0_scaffold00061.223 evm_27.TU.AmTr_v1.0_scaffold00061.233 evm_27.TU.AmTr_v1.0_scaffold00061.238 evm_27.TU.AmTr_v1.0_scaffold00061.239 evm_27.TU.AmTr_v1.0_scaffold00061.248 evm_27.TU.AmTr_v1.0_scaffold00061.251 evm_27.TU.AmTr_v1.0_scaffold00061.26 evm_27.TU.AmTr_v1.0_scaffold00061.261 evm_27.TU.AmTr_v1.0_scaffold00061.265 evm_27.TU.AmTr_v1.0_scaffold00061.266 evm_27.TU.AmTr_v1.0_scaffold00061.272 evm_27.TU.AmTr_v1.0_scaffold00061.273 evm_27.TU.AmTr_v1.0_scaffold00061.279 evm_27.TU.AmTr_v1.0_scaffold00061.281 evm_27.TU.AmTr_v1.0_scaffold00061.43 evm_27.TU.AmTr_v1.0_scaffold00061.69
evm_27.TU.AmTr_v1.0_scaffold00061.71 evm_27.TU.AmTr_v1.0_scaffold00061.83 evm_27.TU.AmTr_v1.0_scaffold00061.9 evm_27.TU.AmTr_v1.0_scaffold00061.90 evm_27.TU.AmTr_v1.0_scaffold00061.92 evm_27.TU.AmTr_v1.0_scaffold00061.94 evm_27.TU.AmTr_v1.0_scaffold00061.97 evm_27.TU.AmTr_v1.0_scaffold00061.98 evm_27.TU.AmTr_v1.0_scaffold00062.114 evm_27.TU.AmTr_v1.0_scaffold00062.12 evm_27.TU.AmTr_v1.0_scaffold00062.123 evm_27.TU.AmTr_v1.0_scaffold00062.13 evm_27.TU.AmTr_v1.0_scaffold00062.140 evm_27.TU.AmTr_v1.0_scaffold00062.146 evm_27.TU.AmTr_v1.0_scaffold00062.148 evm_27.TU.AmTr_v1.0_scaffold00062.154 evm_27.TU.AmTr_v1.0_scaffold00062.155 evm_27.TU.AmTr_v1.0_scaffold00062.156 evm_27.TU.AmTr_v1.0_scaffold00062.160 evm_27.TU.AmTr_v1.0_scaffold00062.162 evm_27.TU.AmTr_v1.0_scaffold00062.163 evm_27.TU.AmTr_v1.0_scaffold00062.165 evm_27.TU.AmTr_v1.0_scaffold00062.166 evm_27.TU.AmTr_v1.0_scaffold00062.168 evm_27.TU.AmTr_v1.0_scaffold00062.170
evm_27.TU.AmTr_v1.0_scaffold00062.174 evm_27.TU.AmTr_v1.0_scaffold00062.18 evm_27.TU.AmTr_v1.0_scaffold00062.19 evm_27.TU.AmTr_v1.0_scaffold00062.192 evm_27.TU.AmTr_v1.0_scaffold00062.198 evm_27.TU.AmTr_v1.0_scaffold00062.2 evm_27.TU.AmTr_v1.0_scaffold00062.200 evm_27.TU.AmTr_v1.0_scaffold00062.204 evm_27.TU.AmTr_v1.0_scaffold00062.216 evm_27.TU.AmTr_v1.0_scaffold00062.217 evm_27.TU.AmTr_v1.0_scaffold00062.224 evm_27.TU.AmTr_v1.0_scaffold00062.225 evm_27.TU.AmTr_v1.0_scaffold00062.23 evm_27.TU.AmTr_v1.0_scaffold00062.234 evm_27.TU.AmTr_v1.0_scaffold00062.236 evm_27.TU.AmTr_v1.0_scaffold00062.25 evm_27.TU.AmTr_v1.0_scaffold00062.26 evm_27.TU.AmTr_v1.0_scaffold00062.38 evm_27.TU.AmTr_v1.0_scaffold00062.58 evm_27.TU.AmTr_v1.0_scaffold00062.63 evm_27.TU.AmTr_v1.0_scaffold00062.68 evm_27.TU.AmTr_v1.0_scaffold00062.71 evm_27.TU.AmTr_v1.0_scaffold00062.72 evm_27.TU.AmTr_v1.0_scaffold00062.89 evm_27.TU.AmTr_v1.0_scaffold00062.95
evm_27.TU.AmTr_v1.0_scaffold00062.96 evm_27.TU.AmTr_v1.0_scaffold00063.14 evm_27.TU.AmTr_v1.0_scaffold00063.17 evm_27.TU.AmTr_v1.0_scaffold00063.20 evm_27.TU.AmTr_v1.0_scaffold00063.23 evm_27.TU.AmTr_v1.0_scaffold00063.24 evm_27.TU.AmTr_v1.0_scaffold00063.27 evm_27.TU.AmTr_v1.0_scaffold00063.42 evm_27.TU.AmTr_v1.0_scaffold00063.43 evm_27.TU.AmTr_v1.0_scaffold00063.45 evm_27.TU.AmTr_v1.0_scaffold00063.46 evm_27.TU.AmTr_v1.0_scaffold00063.57 evm_27.TU.AmTr_v1.0_scaffold00063.61 evm_27.TU.AmTr_v1.0_scaffold00063.63 evm_27.TU.AmTr_v1.0_scaffold00063.68 evm_27.TU.AmTr_v1.0_scaffold00063.73 evm_27.TU.AmTr_v1.0_scaffold00064.1 evm_27.TU.AmTr_v1.0_scaffold00064.105 evm_27.TU.AmTr_v1.0_scaffold00064.106 evm_27.TU.AmTr_v1.0_scaffold00064.107 evm_27.TU.AmTr_v1.0_scaffold00064.12 evm_27.TU.AmTr_v1.0_scaffold00064.14 evm_27.TU.AmTr_v1.0_scaffold00064.19 evm_27.TU.AmTr_v1.0_scaffold00064.2 evm_27.TU.AmTr_v1.0_scaffold00064.25
evm_27.TU.AmTr_v1.0_scaffold00064.26 evm_27.TU.AmTr_v1.0_scaffold00064.30 evm_27.TU.AmTr_v1.0_scaffold00064.36 evm_27.TU.AmTr_v1.0_scaffold00064.38 evm_27.TU.AmTr_v1.0_scaffold00064.4 evm_27.TU.AmTr_v1.0_scaffold00064.48 evm_27.TU.AmTr_v1.0_scaffold00064.5 evm_27.TU.AmTr_v1.0_scaffold00064.59 evm_27.TU.AmTr_v1.0_scaffold00064.61 evm_27.TU.AmTr_v1.0_scaffold00064.67 evm_27.TU.AmTr_v1.0_scaffold00064.79 evm_27.TU.AmTr_v1.0_scaffold00064.84 evm_27.TU.AmTr_v1.0_scaffold00064.89 evm_27.TU.AmTr_v1.0_scaffold00065.104 evm_27.TU.AmTr_v1.0_scaffold00065.105 evm_27.TU.AmTr_v1.0_scaffold00065.11 evm_27.TU.AmTr_v1.0_scaffold00065.120 evm_27.TU.AmTr_v1.0_scaffold00065.129 evm_27.TU.AmTr_v1.0_scaffold00065.13 evm_27.TU.AmTr_v1.0_scaffold00065.131 evm_27.TU.AmTr_v1.0_scaffold00065.132 evm_27.TU.AmTr_v1.0_scaffold00065.143 evm_27.TU.AmTr_v1.0_scaffold00065.15 evm_27.TU.AmTr_v1.0_scaffold00065.151 evm_27.TU.AmTr_v1.0_scaffold00065.160
evm_27.TU.AmTr_v1.0_scaffold00065.162 evm_27.TU.AmTr_v1.0_scaffold00065.17 evm_27.TU.AmTr_v1.0_scaffold00065.18 evm_27.TU.AmTr_v1.0_scaffold00065.190 evm_27.TU.AmTr_v1.0_scaffold00065.205 evm_27.TU.AmTr_v1.0_scaffold00065.208 evm_27.TU.AmTr_v1.0_scaffold00065.211 evm_27.TU.AmTr_v1.0_scaffold00065.213 evm_27.TU.AmTr_v1.0_scaffold00065.23 evm_27.TU.AmTr_v1.0_scaffold00065.30 evm_27.TU.AmTr_v1.0_scaffold00065.33 evm_27.TU.AmTr_v1.0_scaffold00065.37 evm_27.TU.AmTr_v1.0_scaffold00065.4 evm_27.TU.AmTr_v1.0_scaffold00065.42 evm_27.TU.AmTr_v1.0_scaffold00065.44 evm_27.TU.AmTr_v1.0_scaffold00065.51 evm_27.TU.AmTr_v1.0_scaffold00065.60 evm_27.TU.AmTr_v1.0_scaffold00065.64 evm_27.TU.AmTr_v1.0_scaffold00065.65 evm_27.TU.AmTr_v1.0_scaffold00065.8 evm_27.TU.AmTr_v1.0_scaffold00065.85 evm_27.TU.AmTr_v1.0_scaffold00065.9 evm_27.TU.AmTr_v1.0_scaffold00065.92 evm_27.TU.AmTr_v1.0_scaffold00066.101 evm_27.TU.AmTr_v1.0_scaffold00066.106
evm_27.TU.AmTr_v1.0_scaffold00066.111 evm_27.TU.AmTr_v1.0_scaffold00066.114 evm_27.TU.AmTr_v1.0_scaffold00066.115 evm_27.TU.AmTr_v1.0_scaffold00066.120 evm_27.TU.AmTr_v1.0_scaffold00066.123 evm_27.TU.AmTr_v1.0_scaffold00066.127 evm_27.TU.AmTr_v1.0_scaffold00066.128 evm_27.TU.AmTr_v1.0_scaffold00066.129 evm_27.TU.AmTr_v1.0_scaffold00066.137 evm_27.TU.AmTr_v1.0_scaffold00066.140 evm_27.TU.AmTr_v1.0_scaffold00066.145 evm_27.TU.AmTr_v1.0_scaffold00066.149 evm_27.TU.AmTr_v1.0_scaffold00066.15 evm_27.TU.AmTr_v1.0_scaffold00066.153 evm_27.TU.AmTr_v1.0_scaffold00066.16 evm_27.TU.AmTr_v1.0_scaffold00066.179 evm_27.TU.AmTr_v1.0_scaffold00066.18 evm_27.TU.AmTr_v1.0_scaffold00066.180 evm_27.TU.AmTr_v1.0_scaffold00066.181 evm_27.TU.AmTr_v1.0_scaffold00066.184 evm_27.TU.AmTr_v1.0_scaffold00066.185 evm_27.TU.AmTr_v1.0_scaffold00066.187 evm_27.TU.AmTr_v1.0_scaffold00066.189 evm_27.TU.AmTr_v1.0_scaffold00066.198 evm_27.TU.AmTr_v1.0_scaffold00066.20
evm_27.TU.AmTr_v1.0_scaffold00066.209 evm_27.TU.AmTr_v1.0_scaffold00066.216 evm_27.TU.AmTr_v1.0_scaffold00066.224 evm_27.TU.AmTr_v1.0_scaffold00066.225 evm_27.TU.AmTr_v1.0_scaffold00066.23 evm_27.TU.AmTr_v1.0_scaffold00066.24 evm_27.TU.AmTr_v1.0_scaffold00066.241 evm_27.TU.AmTr_v1.0_scaffold00066.245 evm_27.TU.AmTr_v1.0_scaffold00066.246 evm_27.TU.AmTr_v1.0_scaffold00066.253 evm_27.TU.AmTr_v1.0_scaffold00066.258 evm_27.TU.AmTr_v1.0_scaffold00066.265 evm_27.TU.AmTr_v1.0_scaffold00066.266 evm_27.TU.AmTr_v1.0_scaffold00066.276 evm_27.TU.AmTr_v1.0_scaffold00066.30 evm_27.TU.AmTr_v1.0_scaffold00066.35 evm_27.TU.AmTr_v1.0_scaffold00066.38 evm_27.TU.AmTr_v1.0_scaffold00066.39 evm_27.TU.AmTr_v1.0_scaffold00066.4 evm_27.TU.AmTr_v1.0_scaffold00066.49 evm_27.TU.AmTr_v1.0_scaffold00066.64 evm_27.TU.AmTr_v1.0_scaffold00066.66 evm_27.TU.AmTr_v1.0_scaffold00066.68 evm_27.TU.AmTr_v1.0_scaffold00066.74 evm_27.TU.AmTr_v1.0_scaffold00066.75
evm_27.TU.AmTr_v1.0_scaffold00066.76 evm_27.TU.AmTr_v1.0_scaffold00066.82 evm_27.TU.AmTr_v1.0_scaffold00066.91 evm_27.TU.AmTr_v1.0_scaffold00066.92 evm_27.TU.AmTr_v1.0_scaffold00066.93 evm_27.TU.AmTr_v1.0_scaffold00066.94 evm_27.TU.AmTr_v1.0_scaffold00067.107 evm_27.TU.AmTr_v1.0_scaffold00067.108 evm_27.TU.AmTr_v1.0_scaffold00067.115 evm_27.TU.AmTr_v1.0_scaffold00067.117 evm_27.TU.AmTr_v1.0_scaffold00067.12 evm_27.TU.AmTr_v1.0_scaffold00067.126 evm_27.TU.AmTr_v1.0_scaffold00067.129 evm_27.TU.AmTr_v1.0_scaffold00067.130 evm_27.TU.AmTr_v1.0_scaffold00067.131 evm_27.TU.AmTr_v1.0_scaffold00067.133 evm_27.TU.AmTr_v1.0_scaffold00067.136 evm_27.TU.AmTr_v1.0_scaffold00067.144 evm_27.TU.AmTr_v1.0_scaffold00067.160 evm_27.TU.AmTr_v1.0_scaffold00067.165 evm_27.TU.AmTr_v1.0_scaffold00067.166 evm_27.TU.AmTr_v1.0_scaffold00067.17 evm_27.TU.AmTr_v1.0_scaffold00067.170 evm_27.TU.AmTr_v1.0_scaffold00067.172 evm_27.TU.AmTr_v1.0_scaffold00067.176
evm_27.TU.AmTr_v1.0_scaffold00067.178 evm_27.TU.AmTr_v1.0_scaffold00067.187 evm_27.TU.AmTr_v1.0_scaffold00067.193 evm_27.TU.AmTr_v1.0_scaffold00067.195 evm_27.TU.AmTr_v1.0_scaffold00067.197 evm_27.TU.AmTr_v1.0_scaffold00067.20 evm_27.TU.AmTr_v1.0_scaffold00067.204 evm_27.TU.AmTr_v1.0_scaffold00067.207 evm_27.TU.AmTr_v1.0_scaffold00067.21 evm_27.TU.AmTr_v1.0_scaffold00067.212 evm_27.TU.AmTr_v1.0_scaffold00067.213 evm_27.TU.AmTr_v1.0_scaffold00067.217 evm_27.TU.AmTr_v1.0_scaffold00067.220 evm_27.TU.AmTr_v1.0_scaffold00067.221 evm_27.TU.AmTr_v1.0_scaffold00067.226 evm_27.TU.AmTr_v1.0_scaffold00067.231 evm_27.TU.AmTr_v1.0_scaffold00067.232 evm_27.TU.AmTr_v1.0_scaffold00067.24 evm_27.TU.AmTr_v1.0_scaffold00067.30 evm_27.TU.AmTr_v1.0_scaffold00067.32 evm_27.TU.AmTr_v1.0_scaffold00067.38 evm_27.TU.AmTr_v1.0_scaffold00067.41 evm_27.TU.AmTr_v1.0_scaffold00067.42 evm_27.TU.AmTr_v1.0_scaffold00067.43 evm_27.TU.AmTr_v1.0_scaffold00067.49
evm_27.TU.AmTr_v1.0_scaffold00067.5 evm_27.TU.AmTr_v1.0_scaffold00067.59 evm_27.TU.AmTr_v1.0_scaffold00067.69 evm_27.TU.AmTr_v1.0_scaffold00067.7 evm_27.TU.AmTr_v1.0_scaffold00067.72 evm_27.TU.AmTr_v1.0_scaffold00067.8 evm_27.TU.AmTr_v1.0_scaffold00067.83 evm_27.TU.AmTr_v1.0_scaffold00067.85 evm_27.TU.AmTr_v1.0_scaffold00067.93 evm_27.TU.AmTr_v1.0_scaffold00067.94 evm_27.TU.AmTr_v1.0_scaffold00067.95 evm_27.TU.AmTr_v1.0_scaffold00068.1 evm_27.TU.AmTr_v1.0_scaffold00068.107 evm_27.TU.AmTr_v1.0_scaffold00068.109 evm_27.TU.AmTr_v1.0_scaffold00068.111 evm_27.TU.AmTr_v1.0_scaffold00068.112 evm_27.TU.AmTr_v1.0_scaffold00068.116 evm_27.TU.AmTr_v1.0_scaffold00068.119 evm_27.TU.AmTr_v1.0_scaffold00068.120 evm_27.TU.AmTr_v1.0_scaffold00068.135 evm_27.TU.AmTr_v1.0_scaffold00068.143 evm_27.TU.AmTr_v1.0_scaffold00068.144 evm_27.TU.AmTr_v1.0_scaffold00068.145 evm_27.TU.AmTr_v1.0_scaffold00068.146 evm_27.TU.AmTr_v1.0_scaffold00068.148
evm_27.TU.AmTr_v1.0_scaffold00068.152 evm_27.TU.AmTr_v1.0_scaffold00068.154 evm_27.TU.AmTr_v1.0_scaffold00068.160 evm_27.TU.AmTr_v1.0_scaffold00068.17 evm_27.TU.AmTr_v1.0_scaffold00068.182 evm_27.TU.AmTr_v1.0_scaffold00068.19 evm_27.TU.AmTr_v1.0_scaffold00068.26 evm_27.TU.AmTr_v1.0_scaffold00068.3 evm_27.TU.AmTr_v1.0_scaffold00068.39 evm_27.TU.AmTr_v1.0_scaffold00068.42 evm_27.TU.AmTr_v1.0_scaffold00068.49 evm_27.TU.AmTr_v1.0_scaffold00068.59 evm_27.TU.AmTr_v1.0_scaffold00068.6 evm_27.TU.AmTr_v1.0_scaffold00068.60 evm_27.TU.AmTr_v1.0_scaffold00068.61 evm_27.TU.AmTr_v1.0_scaffold00068.62 evm_27.TU.AmTr_v1.0_scaffold00068.65 evm_27.TU.AmTr_v1.0_scaffold00068.7 evm_27.TU.AmTr_v1.0_scaffold00068.74 evm_27.TU.AmTr_v1.0_scaffold00068.76 evm_27.TU.AmTr_v1.0_scaffold00068.77 evm_27.TU.AmTr_v1.0_scaffold00068.79 evm_27.TU.AmTr_v1.0_scaffold00068.80 evm_27.TU.AmTr_v1.0_scaffold00068.81 evm_27.TU.AmTr_v1.0_scaffold00068.91
evm_27.TU.AmTr_v1.0_scaffold00068.93 evm_27.TU.AmTr_v1.0_scaffold00068.96 evm_27.TU.AmTr_v1.0_scaffold00068.97 evm_27.TU.AmTr_v1.0_scaffold00069.102 evm_27.TU.AmTr_v1.0_scaffold00069.106 evm_27.TU.AmTr_v1.0_scaffold00069.110 evm_27.TU.AmTr_v1.0_scaffold00069.112 evm_27.TU.AmTr_v1.0_scaffold00069.116 evm_27.TU.AmTr_v1.0_scaffold00069.117 evm_27.TU.AmTr_v1.0_scaffold00069.119 evm_27.TU.AmTr_v1.0_scaffold00069.121 evm_27.TU.AmTr_v1.0_scaffold00069.134 evm_27.TU.AmTr_v1.0_scaffold00069.135 evm_27.TU.AmTr_v1.0_scaffold00069.137 evm_27.TU.AmTr_v1.0_scaffold00069.14 evm_27.TU.AmTr_v1.0_scaffold00069.144 evm_27.TU.AmTr_v1.0_scaffold00069.152 evm_27.TU.AmTr_v1.0_scaffold00069.153 evm_27.TU.AmTr_v1.0_scaffold00069.161 evm_27.TU.AmTr_v1.0_scaffold00069.176 evm_27.TU.AmTr_v1.0_scaffold00069.190 evm_27.TU.AmTr_v1.0_scaffold00069.191 evm_27.TU.AmTr_v1.0_scaffold00069.199 evm_27.TU.AmTr_v1.0_scaffold00069.200 evm_27.TU.AmTr_v1.0_scaffold00069.218
evm_27.TU.AmTr_v1.0_scaffold00069.219 evm_27.TU.AmTr_v1.0_scaffold00069.220 evm_27.TU.AmTr_v1.0_scaffold00069.222 evm_27.TU.AmTr_v1.0_scaffold00069.223 evm_27.TU.AmTr_v1.0_scaffold00069.24 evm_27.TU.AmTr_v1.0_scaffold00069.26 evm_27.TU.AmTr_v1.0_scaffold00069.30 evm_27.TU.AmTr_v1.0_scaffold00069.43 evm_27.TU.AmTr_v1.0_scaffold00069.44 evm_27.TU.AmTr_v1.0_scaffold00069.46 evm_27.TU.AmTr_v1.0_scaffold00069.47 evm_27.TU.AmTr_v1.0_scaffold00069.49 evm_27.TU.AmTr_v1.0_scaffold00069.54 evm_27.TU.AmTr_v1.0_scaffold00069.57 evm_27.TU.AmTr_v1.0_scaffold00069.61 evm_27.TU.AmTr_v1.0_scaffold00069.65 evm_27.TU.AmTr_v1.0_scaffold00069.66 evm_27.TU.AmTr_v1.0_scaffold00069.71 evm_27.TU.AmTr_v1.0_scaffold00069.74 evm_27.TU.AmTr_v1.0_scaffold00069.76 evm_27.TU.AmTr_v1.0_scaffold00069.77 evm_27.TU.AmTr_v1.0_scaffold00069.79 evm_27.TU.AmTr_v1.0_scaffold00069.83 evm_27.TU.AmTr_v1.0_scaffold00069.96 evm_27.TU.AmTr_v1.0_scaffold00070.114
evm_27.TU.AmTr_v1.0_scaffold00070.121 evm_27.TU.AmTr_v1.0_scaffold00070.124 evm_27.TU.AmTr_v1.0_scaffold00070.127 evm_27.TU.AmTr_v1.0_scaffold00070.133 evm_27.TU.AmTr_v1.0_scaffold00070.14 evm_27.TU.AmTr_v1.0_scaffold00070.2 evm_27.TU.AmTr_v1.0_scaffold00070.20 evm_27.TU.AmTr_v1.0_scaffold00070.21 evm_27.TU.AmTr_v1.0_scaffold00070.24 evm_27.TU.AmTr_v1.0_scaffold00070.27 evm_27.TU.AmTr_v1.0_scaffold00070.33 evm_27.TU.AmTr_v1.0_scaffold00070.39 evm_27.TU.AmTr_v1.0_scaffold00070.40 evm_27.TU.AmTr_v1.0_scaffold00070.53 evm_27.TU.AmTr_v1.0_scaffold00070.54 evm_27.TU.AmTr_v1.0_scaffold00070.59 evm_27.TU.AmTr_v1.0_scaffold00070.64 evm_27.TU.AmTr_v1.0_scaffold00070.65 evm_27.TU.AmTr_v1.0_scaffold00070.80 evm_27.TU.AmTr_v1.0_scaffold00070.84 evm_27.TU.AmTr_v1.0_scaffold00070.9 evm_27.TU.AmTr_v1.0_scaffold00070.97 evm_27.TU.AmTr_v1.0_scaffold00071.107 evm_27.TU.AmTr_v1.0_scaffold00071.108 evm_27.TU.AmTr_v1.0_scaffold00071.110
evm_27.TU.AmTr_v1.0_scaffold00071.119 evm_27.TU.AmTr_v1.0_scaffold00071.120 evm_27.TU.AmTr_v1.0_scaffold00071.129 evm_27.TU.AmTr_v1.0_scaffold00071.135 evm_27.TU.AmTr_v1.0_scaffold00071.136 evm_27.TU.AmTr_v1.0_scaffold00071.137 evm_27.TU.AmTr_v1.0_scaffold00071.146 evm_27.TU.AmTr_v1.0_scaffold00071.161 evm_27.TU.AmTr_v1.0_scaffold00071.162 evm_27.TU.AmTr_v1.0_scaffold00071.165 evm_27.TU.AmTr_v1.0_scaffold00071.167 evm_27.TU.AmTr_v1.0_scaffold00071.177 evm_27.TU.AmTr_v1.0_scaffold00071.178 evm_27.TU.AmTr_v1.0_scaffold00071.182 evm_27.TU.AmTr_v1.0_scaffold00071.187 evm_27.TU.AmTr_v1.0_scaffold00071.191 evm_27.TU.AmTr_v1.0_scaffold00071.195 evm_27.TU.AmTr_v1.0_scaffold00071.20 evm_27.TU.AmTr_v1.0_scaffold00071.200 evm_27.TU.AmTr_v1.0_scaffold00071.202 evm_27.TU.AmTr_v1.0_scaffold00071.211 evm_27.TU.AmTr_v1.0_scaffold00071.215 evm_27.TU.AmTr_v1.0_scaffold00071.222 evm_27.TU.AmTr_v1.0_scaffold00071.27 evm_27.TU.AmTr_v1.0_scaffold00071.31
evm_27.TU.AmTr_v1.0_scaffold00071.40 evm_27.TU.AmTr_v1.0_scaffold00071.55 evm_27.TU.AmTr_v1.0_scaffold00071.69 evm_27.TU.AmTr_v1.0_scaffold00071.75 evm_27.TU.AmTr_v1.0_scaffold00071.79 evm_27.TU.AmTr_v1.0_scaffold00071.88 evm_27.TU.AmTr_v1.0_scaffold00071.89 evm_27.TU.AmTr_v1.0_scaffold00071.90 evm_27.TU.AmTr_v1.0_scaffold00071.92 evm_27.TU.AmTr_v1.0_scaffold00072.105 evm_27.TU.AmTr_v1.0_scaffold00072.111 evm_27.TU.AmTr_v1.0_scaffold00072.113 evm_27.TU.AmTr_v1.0_scaffold00072.117 evm_27.TU.AmTr_v1.0_scaffold00072.122 evm_27.TU.AmTr_v1.0_scaffold00072.131 evm_27.TU.AmTr_v1.0_scaffold00072.138 evm_27.TU.AmTr_v1.0_scaffold00072.139 evm_27.TU.AmTr_v1.0_scaffold00072.14 evm_27.TU.AmTr_v1.0_scaffold00072.140 evm_27.TU.AmTr_v1.0_scaffold00072.2 evm_27.TU.AmTr_v1.0_scaffold00072.25 evm_27.TU.AmTr_v1.0_scaffold00072.27 evm_27.TU.AmTr_v1.0_scaffold00072.31 evm_27.TU.AmTr_v1.0_scaffold00072.38 evm_27.TU.AmTr_v1.0_scaffold00072.56
evm_27.TU.AmTr_v1.0_scaffold00072.57 evm_27.TU.AmTr_v1.0_scaffold00072.58 evm_27.TU.AmTr_v1.0_scaffold00072.62 evm_27.TU.AmTr_v1.0_scaffold00072.64 evm_27.TU.AmTr_v1.0_scaffold00072.69 evm_27.TU.AmTr_v1.0_scaffold00072.73 evm_27.TU.AmTr_v1.0_scaffold00072.77 evm_27.TU.AmTr_v1.0_scaffold00072.78 evm_27.TU.AmTr_v1.0_scaffold00072.8 evm_27.TU.AmTr_v1.0_scaffold00072.82 evm_27.TU.AmTr_v1.0_scaffold00072.83 evm_27.TU.AmTr_v1.0_scaffold00072.84 evm_27.TU.AmTr_v1.0_scaffold00072.85 evm_27.TU.AmTr_v1.0_scaffold00072.89 evm_27.TU.AmTr_v1.0_scaffold00072.96 evm_27.TU.AmTr_v1.0_scaffold00073.19 evm_27.TU.AmTr_v1.0_scaffold00073.20 evm_27.TU.AmTr_v1.0_scaffold00073.23 evm_27.TU.AmTr_v1.0_scaffold00073.3 evm_27.TU.AmTr_v1.0_scaffold00073.37 evm_27.TU.AmTr_v1.0_scaffold00073.38 evm_27.TU.AmTr_v1.0_scaffold00073.39 evm_27.TU.AmTr_v1.0_scaffold00073.44 evm_27.TU.AmTr_v1.0_scaffold00073.48 evm_27.TU.AmTr_v1.0_scaffold00073.64
evm_27.TU.AmTr_v1.0_scaffold00073.9 evm_27.TU.AmTr_v1.0_scaffold00074.113 evm_27.TU.AmTr_v1.0_scaffold00074.12 evm_27.TU.AmTr_v1.0_scaffold00074.126 evm_27.TU.AmTr_v1.0_scaffold00074.17 evm_27.TU.AmTr_v1.0_scaffold00074.22 evm_27.TU.AmTr_v1.0_scaffold00074.24 evm_27.TU.AmTr_v1.0_scaffold00074.29 evm_27.TU.AmTr_v1.0_scaffold00074.31 evm_27.TU.AmTr_v1.0_scaffold00074.38 evm_27.TU.AmTr_v1.0_scaffold00074.56 evm_27.TU.AmTr_v1.0_scaffold00074.65 evm_27.TU.AmTr_v1.0_scaffold00074.66 evm_27.TU.AmTr_v1.0_scaffold00074.68 evm_27.TU.AmTr_v1.0_scaffold00074.69 evm_27.TU.AmTr_v1.0_scaffold00074.71 evm_27.TU.AmTr_v1.0_scaffold00074.97 evm_27.TU.AmTr_v1.0_scaffold00075.25 evm_27.TU.AmTr_v1.0_scaffold00075.30 evm_27.TU.AmTr_v1.0_scaffold00075.38 evm_27.TU.AmTr_v1.0_scaffold00075.39 evm_27.TU.AmTr_v1.0_scaffold00075.42 evm_27.TU.AmTr_v1.0_scaffold00075.56 evm_27.TU.AmTr_v1.0_scaffold00075.59 evm_27.TU.AmTr_v1.0_scaffold00075.69
evm_27.TU.AmTr_v1.0_scaffold00075.8 evm_27.TU.AmTr_v1.0_scaffold00076.14 evm_27.TU.AmTr_v1.0_scaffold00076.18 evm_27.TU.AmTr_v1.0_scaffold00076.24 evm_27.TU.AmTr_v1.0_scaffold00076.25 evm_27.TU.AmTr_v1.0_scaffold00076.5 evm_27.TU.AmTr_v1.0_scaffold00076.63 evm_27.TU.AmTr_v1.0_scaffold00076.66 evm_27.TU.AmTr_v1.0_scaffold00076.83 evm_27.TU.AmTr_v1.0_scaffold00077.100 evm_27.TU.AmTr_v1.0_scaffold00077.102 evm_27.TU.AmTr_v1.0_scaffold00077.11 evm_27.TU.AmTr_v1.0_scaffold00077.112 evm_27.TU.AmTr_v1.0_scaffold00077.116 evm_27.TU.AmTr_v1.0_scaffold00077.120 evm_27.TU.AmTr_v1.0_scaffold00077.130 evm_27.TU.AmTr_v1.0_scaffold00077.134 evm_27.TU.AmTr_v1.0_scaffold00077.142 evm_27.TU.AmTr_v1.0_scaffold00077.147 evm_27.TU.AmTr_v1.0_scaffold00077.148 evm_27.TU.AmTr_v1.0_scaffold00077.151 evm_27.TU.AmTr_v1.0_scaffold00077.161 evm_27.TU.AmTr_v1.0_scaffold00077.166 evm_27.TU.AmTr_v1.0_scaffold00077.169 evm_27.TU.AmTr_v1.0_scaffold00077.174
evm_27.TU.AmTr_v1.0_scaffold00077.179 evm_27.TU.AmTr_v1.0_scaffold00077.18 evm_27.TU.AmTr_v1.0_scaffold00077.184 evm_27.TU.AmTr_v1.0_scaffold00077.192 evm_27.TU.AmTr_v1.0_scaffold00077.203 evm_27.TU.AmTr_v1.0_scaffold00077.206 evm_27.TU.AmTr_v1.0_scaffold00077.211 evm_27.TU.AmTr_v1.0_scaffold00077.213 evm_27.TU.AmTr_v1.0_scaffold00077.214 evm_27.TU.AmTr_v1.0_scaffold00077.217 evm_27.TU.AmTr_v1.0_scaffold00077.224 evm_27.TU.AmTr_v1.0_scaffold00077.228 evm_27.TU.AmTr_v1.0_scaffold00077.229 evm_27.TU.AmTr_v1.0_scaffold00077.236 evm_27.TU.AmTr_v1.0_scaffold00077.238 evm_27.TU.AmTr_v1.0_scaffold00077.26 evm_27.TU.AmTr_v1.0_scaffold00077.28 evm_27.TU.AmTr_v1.0_scaffold00077.37 evm_27.TU.AmTr_v1.0_scaffold00077.4 evm_27.TU.AmTr_v1.0_scaffold00077.46 evm_27.TU.AmTr_v1.0_scaffold00077.48 evm_27.TU.AmTr_v1.0_scaffold00077.63 evm_27.TU.AmTr_v1.0_scaffold00077.69 evm_27.TU.AmTr_v1.0_scaffold00077.70 evm_27.TU.AmTr_v1.0_scaffold00077.76
evm_27.TU.AmTr_v1.0_scaffold00077.79 evm_27.TU.AmTr_v1.0_scaffold00077.82 evm_27.TU.AmTr_v1.0_scaffold00077.84 evm_27.TU.AmTr_v1.0_scaffold00077.86 evm_27.TU.AmTr_v1.0_scaffold00077.91 evm_27.TU.AmTr_v1.0_scaffold00077.96 evm_27.TU.AmTr_v1.0_scaffold00078.10 evm_27.TU.AmTr_v1.0_scaffold00078.101 evm_27.TU.AmTr_v1.0_scaffold00078.104 evm_27.TU.AmTr_v1.0_scaffold00078.107 evm_27.TU.AmTr_v1.0_scaffold00078.115 evm_27.TU.AmTr_v1.0_scaffold00078.121 evm_27.TU.AmTr_v1.0_scaffold00078.122 evm_27.TU.AmTr_v1.0_scaffold00078.129 evm_27.TU.AmTr_v1.0_scaffold00078.133 evm_27.TU.AmTr_v1.0_scaffold00078.144 evm_27.TU.AmTr_v1.0_scaffold00078.147 evm_27.TU.AmTr_v1.0_scaffold00078.153 evm_27.TU.AmTr_v1.0_scaffold00078.154 evm_27.TU.AmTr_v1.0_scaffold00078.155 evm_27.TU.AmTr_v1.0_scaffold00078.156 evm_27.TU.AmTr_v1.0_scaffold00078.16 evm_27.TU.AmTr_v1.0_scaffold00078.166 evm_27.TU.AmTr_v1.0_scaffold00078.168 evm_27.TU.AmTr_v1.0_scaffold00078.172
